Organism: Cannabis sativa Purple Kush
Source: Csativa_pkCyc enzyme list, placed on PMN pathways by enzyme name (computationally predicted pathway/genome database)

Reaction steps:
1. NADPH + H2O => (S)-NADPHX (spontaneous)
   follows step 2
2. ATP + (S)-NADPHX => NADPH + ADP + phosphate + H+ (EC 4.2.1.93)
   enzyme: ATP-dependent NADPH-hydrate dehydratase, encoded by PK04025.1
   follows step 4
3. NADPH + H2O => (R)-NADPHX (spontaneous)
4. (R)-NADPHX => (S)-NADPHX (EC 5.1.99.6)
   enzyme: NADPHX epimerase, encoded by PK12772.1

Genes (2): PK04025.1, PK12772.1

Pathway name: NADPH repair (eukaryotes)

Identifier: PWY-8137
Pathway class: Generation of Precursor Metabolites and Energy
Expected taxonomic range: Eukaryota
References: PMID 21994945

Summary (from the reference record of this pathway):
NADPHX is a hydrated form of NADPH, where the hydroxyl group is attached at position 6 of the nicotinamide moiety. NAD(P)H spontaneously hydrates to both the (6S)- and (6R)- isomers. NADHX and NADPHX are inhibitors of several dehydrogenases [PMID 9851831] and it is thus important to eliminate them. This is achieved in eukaryotes by the combined action of two enzymes: EC 4.2.1.93, converts (S)-NADPHX back to NADPH at the expense of ATP. Since both (S)-NADPHX and (R)-NADPHX are formed, but the dehydratase can only dehydrate the S-form, a second enzyme, EC 5.1.99.6, epimerizes the R form to a 60:40 ratio of S/R forms [PMID 21994945]. In prokaryotes the two activities are catalyzed by a single bifunctional enzyme. The dehydratase activity of the prokaryotic enzyme is ADP-dependent, unlike the ATP-dependent eukaryotic enzyme [PMID 21994945] (see NADPH repair (prokaryotes)).
